A KEGG organism pathway
Organism: Leptidea sinapis (Wood White) (Eukaryotes > Animals > Insects > Lepidoptera)
Genes are placed on KEGG's reference pathway by orthology. The organism may not use every step.

[Reaction sequence 1]
1) UDP-glucose <=> UDP-glucuronate. UDP-glucose + H2O + 2 NAD+ <=> UDP-glucuronate + 2 NADH + 2 H+ (R00286, EC 1.1.1.22). Catalysed by UDPglucose 6-dehydrogenase: sgl (126973321).
2) UDP-glucuronate <=> beta-D-Glucuronoside. UDP-glucuronate + ROH <=> UDP + beta-D-Glucuronoside (R01383, EC 2.4.1.17). Catalysed by glucuronosyltransferase: 126966267, UGT47A1 (126967447), 126967982, 126967986, 126967988, 126968127, Ugt2 (126972539), 126973320, 126973390, 126973391, 126973408, 126973565, 126973881, UGT44A1 (126974090), 126974091, 126974092, UGT42A1 (126974093), 126974094, 126975449, 126975612, 126975618, 126976366, 126976367, 126977393, 126977394, 126977837, 126978685, 126978692, 126978699, 126978705, 126978711, 126978725, 126978739, 126978749, 126978782, 126978791, 126978799, 126978830, 126978916, 126979013, 126979349, 126979350.
3) beta-D-Glucuronoside => D-Glucuronate. H2O + beta-D-Glucuronoside <=> D-Glucuronate + Alcohol (R01478, EC 3.2.1.31). Catalysed by beta-glucuronidase: 126975938.
4) D-Glucuronate <=> L-Gulonate. L-Gulonate + NADP+ <=> D-Glucuronate + NADPH + H+ (R01481, EC 1.1.1.2). Catalysed by alcohol dehydrogenase (NADP+): 126967451, 126967452.
5) L-Gulonate <=> 3-Dehydro-L-gulonate. L-Gulonate + NAD+ <=> 3-Dehydro-L-gulonate + NADH + H+ (R02640, EC 1.1.1.45). Catalysed by L-gulonate 3-dehydrogenase: Had1 (126968223).
6) 3-Dehydro-L-gulonate <=> L-Xylulose. 3-Dehydro-L-gulonate <=> L-Xylulose + CO2 (R01905, EC 4.1.1.34). Catalysed by dehydro-L-gulonate decarboxylase: 126964697.
7) L-Xylulose <=> Xylitol. Xylitol + NADP+ <=> L-Xylulose + NADPH + H+ (R01904, EC 1.1.1.10). Catalysed by L-xylulose reductase: 126969832, 126969833, 126969834.
8) Xylitol <=> D-Xylulose. Xylitol + NAD+ <=> D-Xylulose + NADH + H+ (R01896, EC 1.1.1.14). Catalysed by L-iditol 2-dehydrogenase: 126975510, 126975515.
9) D-Xylulose <=> D-Xylulose 5-phosphate. ATP + D-Xylulose <=> ADP + D-Xylulose 5-phosphate (R01639, EC 2.7.1.17). Catalysed by xylulokinase: 126974387.

[Further reactions]
- D-Glucose 1-phosphate => UDP-glucose. UTP + D-Glucose 1-phosphate <=> Diphosphate + UDP-glucose (R00289, EC 2.7.7.9). Catalysed by UTP--glucose-1-phosphate uridylyltransferase: UGP (126975617).
- Xylitol <=> D-Xylose. Xylitol + NADP+ <=> D-Xylose + NADPH + H+ (R01431, EC 1.1.1.21). Catalysed by aldehyde reductase: 126973330, 126973364.
- D-Xylose => D-Xylonolactone. D-Xylose + NADP+ <=> D-Xylonolactone + NADPH + H+ (R01430, EC 1.1.1.179). Catalysed by dihydrodiol dehydrogenase / D-xylose 1-dehydrogenase (NADP): 126966606, 126977291.
- D-Xylose <=> D-Xylulose (R01432, EC 5.3.1.5). Catalysed by xylose isomerase: 126965985.
- D-Ribulose 5-phosphate <=> D-Xylulose 5-phosphate (R01529, EC 5.1.3.1). Catalysed by ribulose-phosphate 3-epimerase: Rpe (126980005).
- D-Ribulose <=> D-Ribulose 5-phosphate. ATP + D-Ribulose <=> ADP + D-Ribulose 5-phosphate (R01526, EC 2.7.1.47). Catalysed by D-ribulokinase: 126974862, 126974863.
- L-Arabitol <=> L-Arabinose. L-Arabitol + NAD+ <=> L-Arabinose + NADH + H+ (R01758, EC 1.1.1.21). Catalysed by aldehyde reductase: 126973330, 126973364.
- L-Arabitol <=> L-Arabinose. L-Arabitol + NADP+ <=> L-Arabinose + NADPH + H+ (R01759, EC 1.1.1.21). Catalysed by aldehyde reductase: 126973330, 126973364.
- D-Arabitol <=> D-Xylulose. D-Arabitol + NADP+ <=> D-Xylulose + NADPH + H+ (R07143, EC 1.1.1.287). Catalysed by D-arabinitol dehydrogenase (NADP+): 126965253.
- D-Arabitol <=> D-Ribulose. D-Arabitol + NADP+ <=> D-Ribulose + NADPH + H+ (R07144, EC 1.1.1.287). Catalysed by D-arabinitol dehydrogenase (NADP+): 126965253.

This pathway is Pentose and glucuronate interconversions - Leptidea sinapis (Wood White).
KEGG pathway lsin00040
Class: Metabolism > Carbohydrate metabolism

[Modules complete in this genome]
- Glucuronate pathway (uronate pathway) (M00014)
